Carbohydrate-active enzymes of one genome, by CAZy family (locus or protein name [GenBank protein]).
Glycoside Hydrolases (GH) in 8 proteins; GlycosylTransferases (GT) in 28 proteins; Polysaccharide Lyases (PL) in 1 proteins; Carbohydrate Esterases (CE) in 1 proteins; Carbohydrate-Binding Modules (CBM) in 5 proteins

GH3 (1): A3K91_0354 [AMT95985.1]
GH23 (3): A3K91_2271 [AMT97850.1]; A3K91_0450 [AMT96079.1]; A3K91_1075 [AMT96686.1]
GH23+CBM50+CBM50+CBM50+CBM50+CBM50+CBM50+CBM50 (1): A3K91_1074 [AMT96685.1]
GH103 (3): A3K91_2495 [AMT98067.1]; A3K91_0753 [AMT96375.1]; A3K91_1650 [AMT97250.1]
GT2 (4): A3K91_2032 [AMT97618.1]; A3K91_1682 [AMT97281.1]; A3K91_0317 [AMT95949.1]; A3K91_0315 [AMT95947.1]
GT4 (10): A3K91_1149 [AMT96755.1]; A3K91_0142 [AMT95778.1]; A3K91_0724 [AMT96346.1]; A3K91_1745 [AMT97343.1]; A3K91_0316 [AMT95948.1]; A3K91_1144 [AMT96750.1]; A3K91_0729 [AMT96351.1]; A3K91_1143 [AMT96749.1]; A3K91_0137 [AMT95773.1]; A3K91_2033 [AMT97619.1]
GT19 (1): A3K91_1517 [AMT97119.1]
GT20 (1): A3K91_1678 [AMT97277.1]
GT25 (1): A3K91_0314 [AMT95946.1]
GT28 (1): A3K91_2257 [AMT97836.1]
GT30 (1): A3K91_0777 [AMT96399.1]
GT32 (1): A3K91_0313 [AMT95945.1]
GT51 (3): A3K91_0868 [AMT96486.1]; A3K91_2105 [AMT97686.1]; A3K91_2423 [AMT97996.1]
GT73 (1): A3K91_1150 [AMT96756.1]
GT107 (1): A3K91_0144 [AMT95780.1]
GT107+GT107 (1): A3K91_0420 [AMT96051.1]
GT119 (2): A3K91_2591 [AMT98162.1]; A3K91_1495 [AMT97098.1]
PL9 (1): A3K91_0032 [AMT95671.1]
CE11 (1): A3K91_2251 [AMT97830.1]
CBM50 (4): A3K91_0752 [AMT96374.1]; A3K91_0554 [AMT96180.1]; A3K91_0601 [AMT96226.1]; A3K91_2724 [AMT98291.1]

This is Psychrobacter alimentarius PAMC 27889.